# RNA processing > RNA modification > tRNA methylation > tRNA cytidine-methyltransferase (TRM140)

Organism: Brassica napus
Source: MapMan bin assignment (PLAZA 5.0)

Genes assigned to this bin (2):
- A04p20270
- C04p55980

Identifier: 16.5.7.13
Parent bin: RNA processing > RNA modification > tRNA methylation
